Organism: Zea mays
Source: MapMan bin assignment (PLAZA 5.0)

Genes assigned to this bin (3):
- LOC100192501 (acetyl-CoA C-acyltransferase-like protein)
- LOC100193233 (acetyl-CoA C-acyltransferase-like protein pseudogene)
- LOC100274263 (uncharacterized LOC100274263)

MapMan bin: Secondary metabolism > phenolics > flavonoid biosynthesis > polyketide/acetate pathway > 3-ketoacyl-CoA thiolase (KAT)
Identifier: 9.2.2.1.3
Parent bin: Secondary metabolism > phenolics > flavonoid biosynthesis > polyketide/acetate pathway
